EMBL GEMs Negativicoccus massiliensis AT7: Reactions with no subsystem
Organism: Negativicoccus massiliensis AT7
13 reactions and 8 genes.

reaction | equation | compartment | EC | gene rule | PMID
ALCD2yi: Alcohol dehydrogenase (ethanol, NADP) | Acetaldehyde + H+ + Nicotinamide adenine dinucleotide phosphate - reduced → Ethanol + Nicotinamide adenine dinucleotide phosphate | cytosol | 1.1.1.71 | WP_075939358.1 | -
ASR2: Arsenate reductase (thioredoxin) | Arsenate + Reduced thioredoxin → Arsenite + H2O + Oxidized thioredoxin | cytosol | 1.20.4.4 | WP_075939483.1 | -
DAPNH4T: LL-diaminopimelate aminotransferase | LL-2,6-Diaminoheptanedioate + 2-Oxoglutarate → L-Glutamate + H+ + H2O + 2,3,4,5-Tetrahydrodipicolinate | cytosol | 2.6.1.83 | WP_075939258.1 | -
Growth: Biomass reaction | 0.000215957 10-Formyltetrahydrofolate + 0.497466 L-Alanine + 0.000215957 S-Adenosyl-L-methionine + 0.286451 L-Arginine + 0.233442 L-Asparagine + 0.233442 L-Aspartate + 52.4155 ATP + 0.00504062 Calcium + 0.00504062 Chloride + 0.000557809 Coenzyme A + 9.68419e-05 Co2+ + 0.129292 CTP + 0.000686609 Cu2+ + 0.0886878 L-Cysteine + 0.0253397 DATP + 0.0261638 DCTP + 0.0261638 DGTP + 0.0253397 DTTP + 0.000215957 Flavin adenine dinucleotide oxidized + 0.00650293 Fe2+ + 0.00756142 Fe3+ + 0.254849 L-Glutamine + 0.254849 L-Glutamate + 0.59329 Glycine + 0.208303 GTP + 47.0666 H2O + 0.0917461 L-Histidine + 0.281354 L-Isoleucine + 0.189029 Potassium + 0.436303 L-Leucine + 0.332324 L-Lysine + 0.148832 L-Methionine + 0.00840103 Magnesium + 0.000215957 5,10-Methylenetetrahydrofolate + 0.000669178 Mn2+ + 9.68419e-05 Menaquinol 8 + 0.00177318 Nicotinamide adenine dinucleotide + 0.000432883 Nicotinamide adenine dinucleotide phosphate + 0.179414 L-Phenylalanine + 0.214074 L-Proline + 0.000215957 Pyridoxal 5'-phosphate + 0.000215957 Riboflavin + 0.208977 L-Serine + 0.004201 Sulfate + 0.000215957 5,6,7,8-Tetrahydrofolate + 0.000215957 Thiamine diphosphate + 0.245675 L-Threonine + 0.0550478 L-Tryptophan + 0.133541 L-Tyrosine + 0.0968419 Undecaprenyl-diphospho-N-acetylmuramoyl-(N-acetylglucosamine)-L-ala-D-glu-meso-2,6-diaminopimeloyl-D-ala-D-ala + 0.139553 UTP + 0.409798 L-Valine + 0.000330231 Zinc → 52.2462 ADP + 52.2462 H+ + 52.242 Phosphate + 0.749462 Diphosphate | cytosol | - | - | -
ECOAH5_2: 3 hydroxyacyl CoA dehydratase  3 hydroxydodecanoyl CoA | (S)-3-Hydroxydodecanoyl-CoA ⇌ H2O + Trans Dodec 2 enoyl CoA | cytosol | - | - | -
ICH: IMP cyclohydrolase | 5-Formamido-1-(5-phospho-D-ribosyl)imidazole-4-carboxamide → H2O + IMP | cytosol | 3.5.4.10 | WP_075939211.1 | -
KAT2: 3-ketoacyl-CoA thiolase | 3-Oxohexanoyl-CoA + Coenzyme A → Acetyl-CoA + Butanoyl-CoA | cytosol | 2.3.1.9 | - | -
POR_2: Pyruvate synthase | Coenzyme A + Pyruvate + Ferredoxin (oxidized form 4:2) ⇌ Acetyl-CoA + CO2 + H+ + Ferredoxin (reduced form 4:2) | cytosol | - | WP_075939495.1 | -
FRNDPR2r_1: Ferredoxin : nadp reductase | H+ + Nicotinamide adenine dinucleotide - reduced + 2 Nicotinamide adenine dinucleotide phosphate + Ferredoxin (reduced form 4:2) → Nicotinamide adenine dinucleotide + 2 Nicotinamide adenine dinucleotide phosphate - reduced + Ferredoxin (oxidized form 4:2) | cytosol | - | WP_075939256.1 | -
SULR3_1: Sulfite reductase (ferredoxin dependent) | 8 H+ + Sulfite + 3 Ferredoxin (reduced form 4:2) → 3 H2O + Hydrogen sulfide + 3 Ferredoxin (oxidized form 4:2) | cytosol | - | - | -
NCTPPRT: Nicotinate phosphoribosyltransferase | Nicotinate D-ribonucleotide + Diphosphate ⇌ H+ + Nicotinate + 5-Phospho-alpha-D-ribose 1-diphosphate | cytosol | - | WP_075939373.1 | -
PGK_1: Phosphoglycerate kinase | 3-Phospho-D-glyceroyl phosphate + ADP ⇌ 3-Phospho-D-glycerate + ATP | cytosol | - | WP_075939049.1 | -
SCYSSL_1: SCYSSL | 2 Reduced glutathione + S-Sulfo-L-cysteine ⇌ L-Cysteine + Oxidized glutathione + H+ + Sulfite | cytosol | - | - | -

Genes: WP_075939358.1, WP_075939483.1, WP_075939258.1, WP_075939256.1, WP_075939211.1, WP_075939373.1, WP_075939049.1, WP_075939495.1